A KEGG organism pathway
Organism: Indicator indicator (greater honeyguide) (Eukaryotes > Animals > Birds > other Telluraves)
Genes are placed on KEGG's reference pathway by orthology. The organism may not use every step.
Only part of this genome's gene assignments is listed here.

Reaction sequence 1:
Step 1: GDP-mannose => GDP-4-dehydro-6-deoxy-D-mannose. GDP-mannose <=> GDP-4-dehydro-6-deoxy-D-mannose + H2O (R00888, EC 4.2.1.47). Catalysed by GDPmannose 4,6-dehydratase: GMDS (128967761).
Step 2: GDP-4-dehydro-6-deoxy-D-mannose => GDP-L-fucose. GDP-L-fucose + NADP+ <=> GDP-4-dehydro-6-deoxy-D-mannose + NADPH + H+ (R05692, EC 1.1.1.271). Catalysed by GDP-L-fucose synthase: GFUS (128970291).

Reaction sequence 2 (genes listed for only part of it):
Step 1: D-Mannose => D-Mannose 6-phosphate. ATP + D-Mannose <=> ADP + D-Mannose 6-phosphate (R01326, EC 2.7.1.1). Catalysed by hexokinase: HK1 (128967909), HKDC1 (128968182), HK3 (128973154), 128978686.
Step 2: D-Mannose 6-phosphate <=> D-Mannose 1-phosphate (R01818, EC 5.4.2.8). Catalysed by phosphomannomutase: PMM1 (128971208), PMM2 (128974482).
Step 3: D-Mannose 1-phosphate => GDP-mannose. Reaction R00885.

Further reactions:
* D-Fructose => D-Fructose 6-phosphate. ATP + D-Fructose <=> ADP + D-Fructose 6-phosphate (R00760, EC 2.7.1.1). Catalysed by hexokinase: HK1, HKDC1, HK3, 128978686.
* D-Fructose 6-phosphate => D-Fructose 1,6-bisphosphate. ATP + D-Fructose 6-phosphate <=> ADP + D-Fructose 1,6-bisphosphate (R00756, EC 2.7.1.11). Catalysed by 6-phosphofructokinase 1: PFKL (128970877), PFKP (128973699).
* D-Fructose 1,6-bisphosphate <=> D-Glyceraldehyde 3-phosphate. D-Fructose 1,6-bisphosphate <=> Glycerone phosphate + D-Glyceraldehyde 3-phosphate (R01068, EC 4.1.2.13). Catalysed by fructose-bisphosphate aldolase, class I: ALDOC (128976824), ALDOB (128979221).
* D-Glyceraldehyde 3-phosphate <=> Glycerone phosphate (R01015, EC 5.3.1.1). Catalysed by triosephosphate isomerase (TIM): TPI1 (128971214).
* beta-D-Fructose 2,6-bisphosphate => D-Fructose 6-phosphate. beta-D-Fructose 2,6-bisphosphate + H2O <=> D-Fructose 6-phosphate + Orthophosphate (R00763, EC 3.1.3.46). Catalysed by 6-phosphofructo-2-kinase / fructose-2,6-biphosphatase 3: PFKFB3 (128980954); fructose-2,6-bisphosphatase: TIGAR (128981284); 6-phosphofructo-2-kinase / fructose-2,6-biphosphatase 2: PFKFB2 (128978164).
* D-Fructose 1-phosphate <=> Glycerone phosphate + D-Glyceraldehyde (R02568, EC 4.1.2.13). Catalysed by fructose-bisphosphate aldolase, class I: ALDOC, ALDOB.
* D-Glyceraldehyde => D-Glyceraldehyde 3-phosphate. ATP + D-Glyceraldehyde <=> ADP + D-Glyceraldehyde 3-phosphate (R01059, EC 2.7.1.28). Catalysed by triose/dihydroxyacetone kinase / FAD-AMP lyase (cyclizing): TKFC (128974138).
* beta-D-Fructose 2,6-bisphosphate => beta-D-Fructose 6-phosphate. beta-D-Fructose 2,6-bisphosphate + H2O <=> beta-D-Fructose 6-phosphate + Orthophosphate (R02731, EC 3.1.3.46). Catalysed by 6-phosphofructo-2-kinase / fructose-2,6-biphosphatase 3: PFKFB3; fructose-2,6-bisphosphatase: TIGAR.
* D-Sorbitol <=> alpha-D-Glucose. D-Sorbitol + NADP+ <=> alpha-D-Glucose + NADPH + H+ (R01787, EC 1.1.1.21). Catalysed by aldehyde reductase: 128971546, 128980321, 128980322.

Name of this pathway: Fructose and mannose metabolism - Indicator indicator (greater honeyguide)
KEGG pathway iin00051
Class: Metabolism > Carbohydrate metabolism

Modules complete in this genome:
* GDP-L-Fuc biosynthesis, GDP-Man => GDP-L-Fuc (M01016)
* GDP-Man biosynthesis, Man => GDP-Man (M01015)
* GDP-Man biosynthesis, Fru-6P => GDP-Man (M01000)
